A KEGG organism pathway
Organism: Collimonas arenae (Prokaryotes > Bacteria > Betaproteobacteria > Collimonas)
Derived from the reference map by orthology, which does not show that the pathway is active here.

## Reaction sequence 1 (genes listed for only part of it)
1) D-Glyceraldehyde 3-phosphate + Pyruvate <=> 1-Deoxy-D-xylulose 5-phosphate. Pyruvate + D-Glyceraldehyde 3-phosphate <=> 1-Deoxy-D-xylulose 5-phosphate + CO2 (R05636, EC 2.2.1.7). Catalysed by 1-deoxy-D-xylulose-5-phosphate synthase: LT85_0811.
2) 1-Deoxy-D-xylulose 5-phosphate => 2-C-Methyl-D-erythritol 4-phosphate. 2-C-Methyl-D-erythritol 4-phosphate + NADP+ <=> 1-Deoxy-D-xylulose 5-phosphate + NADPH + H+ (R05688, EC 1.1.1.267). Catalysed by 1-deoxy-D-xylulose-5-phosphate reductoisomerase: LT85_3424.
3) 2-C-Methyl-D-erythritol 4-phosphate => 4-(Cytidine 5'-diphospho)-2-C-methyl-D-erythritol. 2-C-Methyl-D-erythritol 4-phosphate + CTP <=> 4-(Cytidine 5'-diphospho)-2-C-methyl-D-erythritol + Diphosphate (R05633, EC 2.7.7.60). Catalysed by 2-C-methyl-D-erythritol 4-phosphate cytidylyltransferase: LT85_2865.
4) 4-(Cytidine 5'-diphospho)-2-C-methyl-D-erythritol => 2-Phospho-4-(cytidine 5'-diphospho)-2-C-methyl-D-erythritol. 4-(Cytidine 5'-diphospho)-2-C-methyl-D-erythritol + ATP <=> 2-Phospho-4-(cytidine 5'-diphospho)-2-C-methyl-D-erythritol + ADP (R05634, EC 2.7.1.148). Catalysed by 4-diphosphocytidyl-2-C-methyl-D-erythritol kinase: LT85_0673.
5) 2-Phospho-4-(cytidine 5'-diphospho)-2-C-methyl-D-erythritol => 2-C-Methyl-D-erythritol 2,4-cyclodiphosphate. 2-Phospho-4-(cytidine 5'-diphospho)-2-C-methyl-D-erythritol <=> 2-C-Methyl-D-erythritol 2,4-cyclodiphosphate + CMP (R05637, EC 4.6.1.12). Catalysed by 2-C-methyl-D-erythritol 2,4-cyclodiphosphate synthase: LT85_2864.
6) 2-C-Methyl-D-erythritol 2,4-cyclodiphosphate => 1-Hydroxy-2-methyl-2-butenyl 4-diphosphate. 2-C-Methyl-D-erythritol 2,4-cyclodiphosphate + 2 Reduced ferredoxin <=> 1-Hydroxy-2-methyl-2-butenyl 4-diphosphate + H2O + 2 Oxidized ferredoxin (R08689, EC 1.17.7.1). Catalysed by (E)-4-hydroxy-3-methylbut-2-enyl-diphosphate synthase: LT85_2705. Alternatively: 1-Hydroxy-2-methyl-2-butenyl 4-diphosphate + H2O + Oxidized flavodoxin <=> 2-C-Methyl-D-erythritol 2,4-cyclodiphosphate + Reduced flavodoxin (R10859, EC 1.17.7.3). Catalysed by (E)-4-hydroxy-3-methylbut-2-enyl-diphosphate synthase: LT85_2705.
7) 1-Hydroxy-2-methyl-2-butenyl 4-diphosphate => Isopentenyl diphosphate. 1-Hydroxy-2-methyl-2-butenyl 4-diphosphate + 2 Reduced ferredoxin + 2 H+ <=> Isopentenyl diphosphate + 2 Oxidized ferredoxin + H2O (R05884, EC 1.17.7.4). Catalysed by 4-hydroxy-3-methylbut-2-en-1-yl diphosphate reductase: LT85_3532.
8) Isopentenyl diphosphate <=> Dimethylallyl diphosphate. Reaction R01123. No gene is listed for this step.

## Reaction sequence 2 (genes listed for only part of it)
1) Dimethylallyl diphosphate + Isopentenyl diphosphate => Geranyl diphosphate. Dimethylallyl diphosphate + Isopentenyl diphosphate <=> Diphosphate + Geranyl diphosphate (R01658, EC 2.5.1.1). Catalysed by farnesyl diphosphate synthase: LT85_0810.
2) Geranyl diphosphate + Isopentenyl diphosphate => trans,trans-Farnesyl diphosphate. Geranyl diphosphate + Isopentenyl diphosphate <=> Diphosphate + trans,trans-Farnesyl diphosphate (R02003, EC 2.5.1.10). Catalysed by farnesyl diphosphate synthase: LT85_0810.
3) trans,trans-Farnesyl diphosphate + Isopentenyl diphosphate => Geranylgeranyl diphosphate. Reaction R02061. No gene is listed for this step.

## Further reactions
* Acetyl-CoA <=> Acetoacetyl-CoA. 2 Acetyl-CoA <=> CoA + Acetoacetyl-CoA (R00238, EC 2.3.1.16, 2.3.1.9). Catalysed by acetyl-CoA C-acetyltransferase: LT85_4862, LT85_2561, LT85_3595, LT85_3940, LT85_0322.
* trans-Anhydromevalonate 5-phosphate => Isopentenyl phosphate. trans-Anhydromevalonate 5-phosphate <=> Isopentenyl phosphate + CO2 (R12895, EC 4.1.1.126). Catalysed by flavin prenyltransferase: ubiX (LT85_4450).
* 1-Hydroxy-2-methyl-2-butenyl 4-diphosphate => Dimethylallyl diphosphate. Dimethylallyl diphosphate + 2 Oxidized ferredoxin + H2O <=> 1-Hydroxy-2-methyl-2-butenyl 4-diphosphate + 2 Reduced ferredoxin + 2 H+ (R08210, EC 1.17.7.4). Catalysed by 4-hydroxy-3-methylbut-2-en-1-yl diphosphate reductase: LT85_3532.
* trans,trans-Farnesyl diphosphate => di-trans,poly-cis-Undecaprenyl diphosphate. trans,trans-Farnesyl diphosphate + 8 Isopentenyl diphosphate <=> di-trans,poly-cis-Undecaprenyl diphosphate + 8 Diphosphate (R06447, EC 2.5.1.31). Catalysed by undecaprenyl diphosphate synthase: LT85_3426.
* trans,trans-Farnesyl diphosphate => all-trans-Octaprenyl diphosphate. trans,trans-Farnesyl diphosphate + 5 Isopentenyl diphosphate <=> all-trans-Octaprenyl diphosphate + 5 Diphosphate (R09248, EC 2.5.1.90). Catalysed by octaprenyl-diphosphate synthase: LT85_4468.
* S-Farnesyl protein => Protein C-terminal S-farnesyl-L-cysteine. S-Farnesyl protein + H2O <=> Protein C-terminal S-farnesyl-L-cysteine + Peptide (R09845, EC 3.4.24.84). Catalysed by STE24 endopeptidase: LT85_1272.

## Compounds on the reference map, across all species
Pyruvate; Acetyl-CoA; D-Glyceraldehyde 3-phosphate; Isopentenyl diphosphate; Dimethylallyl diphosphate; Acetoacetyl-CoA; Geranyl diphosphate; Geranylgeranyl diphosphate; (S)-3-Hydroxy-3-methylglutaryl-CoA; (R)-Mevalonate; trans,trans-Farnesyl diphosphate; (R)-5-Phosphomevalonate; (2E,6E)-Farnesol; (R)-5-Diphosphomevalonate; all-trans-Hexaprenyl diphosphate; cis-1,4-Polyisoprene; 2-trans,6-trans-Farnesal; all-trans-Nonaprenyl diphosphate; all-trans-Octaprenyl diphosphate; all-trans-Heptaprenyl diphosphate; Protein C-terminal S-farnesyl-L-cysteine; di-trans,poly-cis-Undecaprenyl diphosphate; Protein C-terminal S-farnesyl-L-cysteine methyl ester; Phytyl diphosphate; ditrans,polycis-Polyprenyl diphosphate; Polyprenol; 2-C-Methyl-D-erythritol 4-phosphate; 4-(Cytidine 5'-diphospho)-2-C-methyl-D-erythritol; 2-Phospho-4-(cytidine 5'-diphospho)-2-C-methyl-D-erythritol; 1-Deoxy-D-xylulose 5-phosphate; 2-C-Methyl-D-erythritol 2,4-cyclodiphosphate; 1-Hydroxy-2-methyl-2-butenyl 4-diphosphate; Isoprene; 2-cis,6-trans-Farnesyl diphosphate; all-trans-Decaprenyl diphosphate; trans,octacis-Decaprenyl diphosphate; Farnesylcysteine; 2-cis,6-cis-Farnesyl diphosphate; tritrans,heptacis-Undecaprenyl diphosphate; trans,polycis-Polyprenyl diphosphate; S-Farnesyl protein; trans,trans-Farnesyl phosphate; Isopentenyl phosphate; (R)-Mevalonate 3-phosphate; (R)-Mevalonate 3,5-bisphosphate; trans-Anhydromevalonate 5-phosphate

This pathway is Terpenoid backbone biosynthesis - Collimonas arenae.
KEGG pathway care00900
Class: Metabolism > Metabolism of terpenoids and polyketides

Terpenoids, also known as isoprenoids, are a large class of natural products consisting of isoprene (C5) units. There are two biosynthetic pathways, the mevalonate pathway and the non-mevalonate pathway or the MEP/DOXP pathway, for the terpenoid building blocks: isopentenyl diphosphate (IPP) and dimethylallyl diphosphate (DMAPP). The action of prenyltransferases then generates higher-order building blocks: geranyl diphosphate (GPP), farsenyl diphosphate (FPP), and geranylgeranyl diphosphate (GGPP), which are the precursors of monoterpenoids (C10), sesquiterpenoids (C15), and diterpenoids (C20), respectively. Condensation of these building blocks gives rise to the precursors of sterols (C30) and carotenoids (C40). The MEP/DOXP pathway is absent in higher animals and fungi, but in green plants the MEP/DOXP and mevalonate pathways co-exist in separate cellular compartments. The MEP/DOXP pathway, operating in the plastids, is responsible for the formation of essential oil monoterpenes and linalyl acetate, some sesquiterpenes, diterpenes, and carotenoids and phytol. The mevalonate pathway, operating in the cytosol, gives rise to triterpenes, sterols, and most sesquiterpenes.

## Related pathways
* Glycolysis / Gluconeogenesis; Ubiquinone and other terpenoid-quinone biosynthesis; Cysteine and methionine metabolism; Carotenoid biosynthesis
